Amino acid metabolism > biosynthesis > glutamate family > glutamate-derived amino acids > arginine > argininosuccinate lyase
Micromonas commoda, MapMan bin assignment (PLAZA 5.0)

Identifier: 4.1.1.1.2.4
Parent bin: Amino acid metabolism > biosynthesis > glutamate family > glutamate-derived amino acids > arginine

Genes assigned to this bin (1):
- MCO11G430
